A KEGG organism pathway
Organism: Bergeyella porcorum (Prokaryotes > Bacteria > Bacteroidota > Bergeyella)
Projected from a reference pathway through KEGG orthologs, so not all of it need apply to this organism.

Reactions
D-Glucose 1-phosphate => dTDP-glucose. dTTP + D-Glucose 1-phosphate <=> Diphosphate + dTDP-glucose (R02328, EC 2.7.7.24). Catalysed by glucose-1-phosphate thymidylyltransferase: BPO_0751, BPO_0841.
dTDP-glucose => dTDP-4-oxo-6-deoxy-D-glucose. dTDP-glucose <=> dTDP-4-oxo-6-deoxy-D-glucose + H2O (R06513, EC 4.2.1.46). Catalysed by dTDP-glucose 4,6-dehydratase: BPO_0842.

Name of this pathway: Acarbose and validamycin biosynthesis - Bergeyella porcorum
KEGG pathway bpor00525
Class: Metabolism > Biosynthesis of other secondary metabolites
